Pentose and glucuronate interconversions - Pseudomonas soli
KEGG pathway pmos00040
Organism: Pseudomonas soli (Prokaryotes > Bacteria > other Gammaproteobacteria > Pseudomonas)
Derived from the reference map by orthology, which does not show that the pathway is active here.
Only part of this genome's gene assignments is listed here.
Class: Metabolism > Carbohydrate metabolism

[Reactions]
UDP-glucose <=> UDP-glucuronate. UDP-glucose + H2O + 2 NAD+ <=> UDP-glucuronate + 2 NADH + 2 H+ (R00286, EC 1.1.1.22). Catalysed by UDPglucose 6-dehydrogenase: O165_008290.
D-Xylulose <=> D-Xylulose 5-phosphate. ATP + D-Xylulose <=> ADP + D-Xylulose 5-phosphate (R01639, EC 2.7.1.17). Catalysed by xylulokinase: O165_006700.
D-Glucose 1-phosphate => UDP-glucose. UTP + D-Glucose 1-phosphate <=> Diphosphate + UDP-glucose (R00289, EC 2.7.7.9). Catalysed by UTP--glucose-1-phosphate uridylyltransferase: O165_012860.
D-Ribulose 1-phosphate <=> Glycerone phosphate + Glycolaldehyde (R12696, EC 4.1.2.17). Catalysed by L-fuculose-phosphate aldolase: O165_011095.
